sciadonate biosynthesis in Cladosiphon okamuranus
Subsystem of cokagem C.okamuranus carotenoid curated, a genome-scale metabolic model of Cladosiphon okamuranus. It holds 3 reactions and 9 genes.

- malonyl-CoA + linoleoyl-CoA + H+ → 3-oxo-(11Z,14Z)-icosa-11,14-dienoyl-CoA + CO2 + CoA in the cytosol. 3-oxo-(11Z,14Z)-icosa-11,14-dienoyl-CoA synthase, encoded by (g11832.t1) or (g12369.t1) or (g4110.t1) or (g8072.t1) or (g7739.t1).
- 3-oxo-(11Z,14Z)-icosa-11,14-dienoyl-CoA + NADPH + H+ → (3R)-hydroxy-(11Z,14Z)-icosa-11,14-dienoyl-CoA + NADP+ in the cytosol. 3-oxo-arachidoyl-CoA reductase, encoded by (g4389.t1) or (g5421.t1).
- (3R)-hydroxy-(11Z,14Z)-icosa-11,14-dienoyl-CoA → (2E, 11Z,14Z)-icosa-2,11,14-trienoyl-CoA + H2O in the cytosol. RXN-16096, encoded by (g16356.t1) or (g8153.t1).

Genes: g11832.t1, g12369.t1, g4110.t1, g8072.t1, g7739.t1, g4389.t1, g5421.t1, g16356.t1, g8153.t1